Pathway: Propanoate metabolism - Azoarcus olearius BH72
KEGG pathway azo00640
Organism: Azoarcus olearius BH72 (Prokaryotes > Bacteria > Betaproteobacteria > Azoarcus)
The steps and any description are KEGG's general ones. This genome's genes are matched to them by orthology.
Class: Metabolism > Carbohydrate metabolism

## Propanoyl-CoA metabolism, propanoyl-CoA => succinyl-CoA (module M00741, partly present)
(1) Propanoyl-CoA => (S)-Methylmalonyl-CoA. ATP + Propanoyl-CoA + HCO3- <=> ADP + Orthophosphate + (S)-Methylmalonyl-CoA (R01859, EC 6.4.1.3). Catalysed by propionyl-CoA carboxylase alpha subunit: pccA (azo0688); propionyl-CoA carboxylase beta subunit: pccB (azo0687).
(2) (S)-Methylmalonyl-CoA <=> (R)-Methylmalonyl-CoA. Reaction R02765. No gene is listed for this step.
(3) (R)-Methylmalonyl-CoA <=> Succinyl-CoA (R00833, EC 5.4.99.2). Catalysed by methylmalonyl-CoA mutase: mutB (azo0685).

## Further reactions
- Propanoyl-CoA <=> Propenoyl-CoA. Electron-transferring flavoprotein + Propanoyl-CoA <=> Reduced electron-transferring flavoprotein + Propenoyl-CoA (R04432, EC 1.3.8.1). Catalysed by butyryl-CoA dehydrogenase: fadfX (azo0394).
- Propenoyl-CoA <=> 3-Hydroxypropionyl-CoA. 3-Hydroxypropionyl-CoA <=> Propenoyl-CoA + H2O (R03045, EC 4.2.1.17). Catalysed by enoyl-CoA hydratase: paaF1 (azo0790), azo1927; 3-hydroxyacyl-CoA dehydrogenase / enoyl-CoA hydratase / 3-hydroxybutyryl-CoA epimerase: fadB1 (azo0465).
- (Z)-But-2-ene-1,2,3-tricarboxylate <=> (2S,3R)-3-Hydroxybutane-1,2,3-tricarboxylate. (2S,3R)-3-Hydroxybutane-1,2,3-tricarboxylate <=> (Z)-But-2-ene-1,2,3-tricarboxylate + H2O (R04425, EC 4.2.1.99). Catalysed by aconitate hydratase 2 / 2-methylisocitrate dehydratase: acnB (azo1534); aconitate hydratase A / 2-methylisocitrate dehydratase: acnA (azo1533).
- (2S,3R)-3-Hydroxybutane-1,2,3-tricarboxylate <=> Succinate. (2S,3R)-3-Hydroxybutane-1,2,3-tricarboxylate <=> Pyruvate + Succinate (R00409, EC 4.1.3.30). Catalysed by isocitrate/methylisocitrate lyase: aceA (azo1117).
- Propanoyl-CoA <=> Propionyladenylate. Propionyladenylate + CoA <=> AMP + Propanoyl-CoA (R00926, EC 6.2.1.1, 6.2.1.17). Catalysed by acetyl-CoA synthetase: acsB (azo2414); propionyl-CoA synthetase: prpE (azo3179).
- Propionyladenylate <=> Propanoate. ATP + Propanoate <=> Diphosphate + Propionyladenylate (R01354, EC 6.2.1.1, 6.2.1.17). Catalysed by acetyl-CoA synthetase: acsB; propionyl-CoA synthetase: prpE.
- Propanoyl phosphate <=> Propanoyl-CoA. Propanoyl-CoA + Orthophosphate <=> Propanoyl phosphate + CoA (R00921, EC 2.3.1.8). Catalysed by phosphate acetyltransferase: pta (azo3638).
- Enzyme N6-(dihydrolipoyl)lysine => Enzyme N6-(lipoyl)lysine. Enzyme N6-(dihydrolipoyl)lysine + NAD+ <=> Enzyme N6-(lipoyl)lysine + NADH + H+ (R07618, EC 1.8.1.4). Catalysed by dihydrolipoyl dehydrogenase: lpdA (azo1371), odhL (azo1557).
- Propanoate <=> Propanoyl phosphate. ATP + Propanoate <=> ADP + Propanoyl phosphate (R01353, EC 2.7.2.1). Catalysed by acetate kinase: ackA (azo3639).
- Propenoyl-CoA => Propanoyl-CoA. Propanoyl-CoA + NADP+ <=> Propenoyl-CoA + NADPH + H+ (R00919, EC 1.3.1.-). Catalysed by acrylyl-CoA reductase (NADPH): azo3181, yhdH (azo3317).
- 3-Oxopropanoate <=> beta-Alanine. L-Alanine + 3-Oxopropanoate <=> Pyruvate + beta-Alanine (R00907, EC 2.6.1.18). Catalysed by beta-alanine--pyruvate transaminase: azo2100.
- Acetyl-CoA => Malonyl-CoA. ATP + Acetyl-CoA + HCO3- <=> ADP + Orthophosphate + Malonyl-CoA (R00742, EC 6.4.1.2). Catalysed by acetyl-CoA carboxylase, biotin carboxylase subunit: accC1 (azo0862); acetyl-CoA carboxylase carboxyl transferase subunit alpha: accA (azo0915); acetyl-CoA carboxylase carboxyl transferase subunit beta: accD (azo1049); acetyl-CoA carboxylase biotin carboxyl carrier protein: accB (azo0864).
- Malonyl-CoA => Acetyl-CoA. Malonyl-CoA <=> Acetyl-CoA + CO2 (R00233, EC 4.1.1.9). Catalysed by malonyl-CoA decarboxylase: matA (azo0623).
- Succinate <=> Succinyl-CoA. ATP + Succinate + CoA <=> ADP + Orthophosphate + Succinyl-CoA (R00405, EC 6.2.1.5). Catalysed by succinyl-CoA synthetase alpha subunit: sucD (azo3332); succinyl-CoA synthetase beta subunit: sucC (azo3333).
